Organism: Glutamicibacter soli. Proteins placed by automatic annotation (unreviewed entries).

Sub-pathway: D-fructose 6-phosphate from N-acetylneuraminate
Step 3 of 5: N-acylglucosamine-6-phosphate 2-epimerase (EC 5.1.3.9). Genes: nanE (C1H84_10680, A0A365YEV1)
  an N-acyl-D-glucosamine 6-phosphate = an N-acyl-D-mannosamine 6-phosphate [RHEA:23932]

Pathway: N-acetylneuraminate degradation (amino-sugar metabolism) in Glutamicibacter soli.
